Protoporphyrin-IX biosynthesis in Theropithecus gelada

Class: Porphyrin-containing compound metabolism. Proteins placed by automatic annotation (unreviewed entries).

Sub-pathway: 5-aminolevulinate from glycine
Step 1 of 1: 5-aminolevulinate synthase (EC 2.3.1.37). Genes: ENSTGEG00000027494.1 (A0A8D2GGH2)
  succinyl-CoA + glycine + H(+) = 5-aminolevulinate + CO2 + CoA [RHEA:12921]

Sub-pathway: coproporphyrinogen-III from 5-aminolevulinate
Step 1 of 4: porphobilinogen synthase (EC 4.2.1.24). Genes: ALAD (A0A8D2GAT0)
  2 5-aminolevulinate = porphobilinogen + 2 H2O + H(+) [RHEA:24064]
Step 2 of 4: hydroxymethylbilane synthase (EC 2.5.1.61). Genes: HMBS (A0A8D2G7W3)
  4 porphobilinogen + H2O = hydroxymethylbilane + 4 NH4(+) [RHEA:13185]
Step 3 of 4: uroporphyrinogen-III synthase (EC 4.2.1.75). Genes: ENSTGEG00000028817.1 (A0A8D2GCF0)
  hydroxymethylbilane = uroporphyrinogen III + H2O [RHEA:18965]
Step 4 of 4: uroporphyrinogen decarboxylase (EC 4.1.1.37). Genes: UROD (A0A8D2GI49)
  uroporphyrinogen III + 4 H(+) = coproporphyrinogen III + 4 CO2 [RHEA:19865]
  uroporphyrinogen I + 4 H(+) = coproporphyrinogen I + 4 CO2 [RHEA:31239]

Sub-pathway: protoporphyrinogen-IX from coproporphyrinogen-III (O2 route)
Step 1 of 1: coproporphyrinogen oxidase (EC 1.3.3.3). Genes: CPOX (A0A8D2G121)
  coproporphyrinogen III + O2 + 2 H(+) = protoporphyrinogen IX + 2 CO2 + 2 H2O [RHEA:18257]

Sub-pathway: protoporphyrin-IX from protoporphyrinogen-IX
Step 1 of 1: protoporphyrinogen oxidase (EC 1.3.3.4). Genes: PPOX (A0A8D2ERQ6)
  protoporphyrinogen IX + 3 O2 = protoporphyrin IX + 3 H2O2 [RHEA:25576]
